Carbohydrate metabolism > sucrose metabolism > regulation of sucrose/starch partitioning
Cyanidioschyzon merolae, MapMan bin assignment (Mercator4 X4, Ensembl Plants 39)

Identifier: 3.1.5
Parent bin: Carbohydrate metabolism > sucrose metabolism
Child terms with annotated genes: Carbohydrate metabolism > sucrose metabolism > regulation of sucrose/starch partitioning > bifunctional 6-phosphofructo-2-kinase and fructose-2,6-bisphosphatase (1)

Carbohydrate metabolism > sucrose metabolism > regulation of sucrose/starch partitioning > bifunctional 6-phosphofructo-2-kinase and fructose-2,6-bisphosphatase (1):
- CYME_CMN085C (fructose-6-phosphate 2-kinase/fructose-2,6-bisphosphatase)
